Glycerolipid metabolism - Moraxella catarrhalis 25239
KEGG pathway mcat00561
Organism: Moraxella catarrhalis 25239 (Prokaryotes > Bacteria > other Gammaproteobacteria > Moraxella)
Projected from a reference pathway through KEGG orthologs, so not all of it need apply to this organism.
Class: Metabolism > Lipid metabolism

[Reactions]
- sn-Glycerol 3-phosphate => 1-Acyl-sn-glycerol 3-phosphate. sn-Glycerol 3-phosphate + Acyl-CoA <=> 1-Acyl-sn-glycerol 3-phosphate + CoA (R00851, EC 2.3.1.15). Catalysed by glycerol-3-phosphate O-acyltransferase: plsB (MC25239_01723).
- 1,2-Diacyl-sn-glycerol => Triacylglycerol. Triacylglycerol + CoA <=> 1,2-Diacyl-sn-glycerol + Acyl-CoA (R02251, EC 2.3.1.20). Catalysed by wax synthase / diacylglycerol O-acyltransferase: wax-dgaT (MC25239_01357).
